MapMan bin: Phytohormone action > signalling peptides > CRP (cysteine-rich-peptide) category > EPF/EPFL-peptide activity > ERF-peptide receptor (ER)
Species: Anthoceros agrestis
Database: MapMan bin assignment (PLAZA 5.0)
Identifier: 11.10.2.3.2
Parent bin: Phytohormone action > signalling peptides > CRP (cysteine-rich-peptide) category > EPF/EPFL-peptide activity

Genes assigned to this bin (1):
- AagrBONN_evm.TU.Sc2ySwM_117.967
